EMBL GEMs Oceaniovalibus guishaninsula JLT2003: NAD Metabolism
Organism: Oceaniovalibus guishaninsula JLT2003
5 reactions and 4 genes.
The model file names no subsystems; reactions are grouped by the subsystem or pathway that their identifiers have in BiGG, VMH, KEGG or MetaCyc, so a group may be only a fragment of its pathway.

reaction | equation | compartment | EC | gene rule | PMID
NADS2: Nicotinate-mononucleotide adenylyltransferase | ATP + Deamino-NAD+ + L-Glutamine + H2O → AMP + L-Glutamate + H+ + NAD+ + Diphosphate | cytosol | 6.3.5.1 | WP_007427038.1 | -
NMNHYD: Nicotinamide ribonucleotide phosphohydrolase | H2O + NMN → Phosphate + N Ribosylnicotinamide C11H15N2O5 | cytosol | 3.1.3.5 | WP_007425367.1 | -
PNP: Purine nucleoside phosphorylase | Phosphate + N Ribosylnicotinamide C11H15N2O5 ⇌ H+ + Nicotinamide + Alpha-D-Ribose 1-phosphate | cytosol | 2.4.2.1 | WP_007425345.1 or WP_007427951.1 | -
NP1: Nucleotide phosphatase | H+ + Nicotinate + Alpha-D-Ribose 1-phosphate → Phosphate + Nicotinate D-ribonucleoside | cytosol | 2.4.2.1 | WP_007427951.1 | -
NICRNS: Nicotinate D-ribonucleotide synthase (ATP) | ATP + Nicotinate D-ribonucleoside → ADP + H+ + Nicotinate D-ribonucleotide | cytosol | 2.7.1.173 | WP_007425367.1 | -